External stimuli response > virus > virus infection
Cardamine hirsuta, MapMan bin assignment (PLAZA 5.0)

Identifier: 26.11.3
Parent bin: External stimuli response > virus
Child terms with annotated genes: External stimuli response > virus > virus infection > susceptibility factor (EXA1) (1); External stimuli response > virus > virus infection > resistance factor (BTR1) (1)

External stimuli response > virus > virus infection > susceptibility factor (EXA1) (1):
CARHR181120

External stimuli response > virus > virus infection > resistance factor (BTR1) (1):
CARHR208830
